Pathway: Homologous recombination - Tenacibaculum tangerinum
KEGG pathway ttg03440
Organism: Tenacibaculum tangerinum (Prokaryotes > Bacteria > Bacteroidota > Tenacibaculum)
Projected from a reference pathway through KEGG orthologs, so not all of it need apply to this organism.
Only part of this genome's gene assignments is listed here.
Class: Genetic Information Processing > Replication and repair

[Genes]
P8625_12845: polyribonucleotide nucleotidyltransferase [K00962; EC 2.7.7.8]
ruvC (P8625_13250): crossover junction endodeoxyribonuclease RuvC [K01159; EC 3.1.21.10]
dnaB (P8625_02300): replicative DNA helicase [K02314; EC 5.6.2.3]
dnaG (P8625_13140): DNA primase [K02316; EC 2.7.7.101]
polA (P8625_10640): DNA polymerase I [K02335; EC 2.7.7.7]
dnaE (P8625_08425): DNA polymerase III subunit alpha [K02337; EC 2.7.7.7]
dnaN (P8625_16180): DNA polymerase III subunit beta [K02338; EC 2.7.7.7]
holA (P8625_04375): DNA polymerase III subunit delta [K02340; EC 2.7.7.7]
P8625_10575: DNA polymerase III subunit delta' [K02341; EC 2.7.7.7]
P8625_01285: exonuclease domain-containing protein [K02342; EC 2.7.7.7]
P8625_04835: exonuclease domain-containing protein [K02342; EC 2.7.7.7]
ssb (P8625_11420): single-strand DNA-binding protein [K03111]
ssb (P8625_12780): single-strand DNA-binding protein [K03111]
P8625_03995: DNA topoisomerase 3 [K03169; EC 5.6.2.1]
ruvB (P8625_08125): Holliday junction branch migration DNA helicase RuvB [K03551; EC 5.6.2.4]
recA (P8625_11065): recombination protein RecA [K03553]
recO (P8625_11895): DNA repair protein RecO (recombination protein O) [K03584]
recN (P8625_01190): DNA repair protein RecN (Recombination protein N) [K03631]
P8625_02565: ATP-dependent DNA helicase [K03654; EC 5.6.2.4]
P8625_05610: ATP-dependent DNA helicase [K03654; EC 5.6.2.4]
recQ (P8625_14605): DNA helicase RecQ [K03654; EC 5.6.2.4]
P8625_02090: 3'-5' exonuclease [K03657; EC 5.6.2.4]
priA (P8625_03460): primosomal protein N' [K04066; EC 5.6.2.4]
recR (P8625_00780): recombination protein RecR [K06187]
recJ (P8625_12480): single-stranded-DNA-specific exonuclease [K07462; EC 3.1.-.-]
